One subsystem of 9823 (GEMsforTrophicLevels), a genome-scale metabolic model of Sus scrofa: 1648 reactions (part 2 of 2).

reaction | equation | compartment | EC | gene rule | PMID
Boundary reactions, extracellular, both ways: Isolecyl-Aspartate; Isolecyl-Glutaminyl-Glutamate; Isolecyl-Glycyl-Arginine; Isolecyl-Prolyl-Lysine; Isolecyl-Seryl-Arginine; Isolecyl-Tryptophanyl-Tyrosine; Leucyl-Alanyl-Arginine; Leucyl-Asparaginyl-Aspartate; Leucyl-Aspartyl-Lysine; Leucyl-Leucyl-Tryptophan; Leucyl-Proline; Leucyl-Prolyl-Arginine; Leucyl-Seryl-Tryptophan; Leucyl-Tryptophan; Leucyl-Tryptophanyl-Arginine; Leucyl-Tyrosyl-Tyrosine; Leucyl-Valine; Lysyl-Arginyl-Leucine; Lysyl-Cysteinyl-Histidine; Lysyl-Glutaminyl-Phenylalanine; Lysyl-Glutamyl-Glutamate; Lysyl-Lysyl-Lysine; Lysyl-Phenylalanyl-Isoleucine; Lysyl-Tryptophanyl-Arginine; Lysyl-Tyrosyl-Isoleucine; Lysyl-Valyl-Phenylalanine; Lysyl-Valyl-Tryptophan; Methionyl-Arginyl-Leucine; Methionyl-Asparaginyl-Tyrosine; Methionyl-Glutaminyl-Tyrosine; Methionyl-Glycyl-Arginine; Methionyl-Histidyl-Lysine; Methionyl-Methionyl-Isoleucine; Methionyl-Phenylalanyl-Arginine; Methionyl-Tryptophanyl-Phenylalanine; Phenylalanyl-Asparaginyl-Methionine; Phenylalanyl-Aspartate; Phenylalanyl-Glutaminyl-Phenylalanine; Phenylalanyl-Leucine; Phenylalanyl-Leucyl-Aspartate; Phenylalanyl-Leucyl-Histidine; Phenylalanyl-Lysyl-Alanine; Phenylalanyl-Lysyl-Proline; Phenylalanyl-Phenylalanine; Phenylalanyl-Phenylalaninyl-Asparagine; Phenylalanyl-Phenylalaninyl-Threonine; Phenylalanyl-Prolyl-Arginine; Phenylalanyl-Seryl-Tryptophan; Phenylalanyl-Threonyl-Lysine; Phenylalanyl-Tryptophanyl-Leucine; Phenylalanyl-Tyrosine; Phenylalanyl-Tyrosinyl-Glutamine; Phenylalanyl-Tyrosinyl-Lysine; Prolyl-Arginyl-Aspartate; Prolyl-Arginyl-Cysteine; Prolyl-Asparaginyl-Cysteine; Prolyl-Cysteine; Prolyl-Glutaminyl-Proline; Prolyl-Glutamatsyl-Lysine; Prolyl-Histidine; Prolyl-Histidyl-Tyrosine; Prolyl-Leucyl-Arginine; Prolyl-Lysyl-Proline; Prolyl-Phenylalanine; Prolyl-Prolyl-Arginine; Prolyl-Prolyl-Proline; Prolyl-Tryptophanyl-Lysine; Prolyl-Tryptophanyl-Threonine; Prolyl-Valyl-Glutamine; Seryl-Arginyl-Alanine; Seryl-Arginyl-Tryptophan; Seryl-Cysteinyl-Arginine; Seryl-Glycyl-Glutamate; Seryl-Lysyl-Histidine; Seryl-Phenylalanyl-Lysine; Seryl-Tryptophanyl-Histidine; Threonyl-Arginyl-Tyrosine; Threonyl-Asparaginyl-Tyrosine; Threonyl-Glutaminyl-Glutamate; Threonyl-Glutaminyl-Tyrosine; Threonyl-Histidinyl-Histidine; Threonyl-Isoleucyl-Arginine; Threonyl-Methionyl-Arginine; Threonyl-Phenylalanyl-Arginine; Threonyl-Seryl-Arginine; Threonyl-Threonyl-Arginine; Threonyl-Tyrosyl-Methionine; Tryptophanyl-Alanyl-Proline; Tryptophanyl-Arginyl-Alanine; Tryptophanyl-Aspartyl-Aspartate; Tryptophanyl-Glutaminyl-Glutamine; Tryptophanyl-Glutamyl-Glycine; Tryptophanyl-Glutamyl-Leucine; Tryptophanyl-Glutamyl-Proline; Tryptophanyl-Glutamyl-Tyrosine; Tryptophanyl-Glycyl-Leucine; Tryptophanyl-Glycyl-Phenylalanine; Tryptophanyl-Glycyl-Valine; Tryptophanyl-Histidyl-Methionine; Tryptophanyl-Isoleucyl-Lysine; Tryptophanyl-Isoleucyl-Tryptophan; Tryptophanyl-Leucyl-Valine; Tryptophanyl-Lysine; Tryptophanyl-Methionyl-Arginine; Tryptophanyl-Methionyl-Valine; Tryptophanyl-Phenylalanine; Tryptophanyl-Prolyl-Glycine; Tryptophanyl-Prolyl-Leucine; Tryptophanyl-Prolyl-Valine; Tryptophanyl-Seryl-Tyrosine; Tryptophanyl-Threonyl-Glutamate; Tryptophanyl-Threonyl-Isoleucine; Tryptophanyl-Threonyl-Tyrosine; Tryptophanyl-Tyrosyl-Glutamine; Tryptophanyl-Tyrosyl-Tyrosine; Tryptophanyl-Valyl-Aspartate; Tyrosyl-Alanine; Tyrosyl-Alaninyl-Phenylalanine; Tyrosyl-Arginyl-Glutamate; Tyrosyl-Arginyl-Serine; Tyrosyl-Aspartyl-Arginine; Tyrosyl-Cysteinyl-Glycine; Tyrosyl-Cysteinyl-Threonine; Tyrosyl-Glutamate; Tyrosyl-Leucyl-Arginine; Tyrosyl-Phenylalanyl-Tyrosine; Tyrosyl-Threonine; Tyrosyl-Tryptophanyl-Phenylalanine; Tyrosyl-Tyrosine; Tyrosyl-Valyl-Methionine; Valyl-Arginyl-Glycine; Valyl-Histidyl-Asparagine; Valyl-Leucyl-Phenylalanine; Valyl-Lysyl-Tyrosine; Valyl-Phenylalanyl-Arginine; Valyl-Prolyl-Tryptophan; Valyl-Seryl-Arginine; Valyl-Tryptophanyl-Phenylalanine; Valyl-Tryptophanyl-Valine; Valyl-Valine; Tryptophanyl-Glycyl-Aspartate; SM pool; Hexanoate (N-C6:0); L-Homocystine; core 4; F1alpha; D-Galactosamine; glcnac-alpha-1,4-core 1; Menaquinone-10; Menaquinone-11.
Boundary reactions, extracellular, both ways: Menaquinone-7; Menaquinone-9; de-Fuc form of PA6 (wo peptide linkage); lipoamide; N-acetylgalactosamine; N-acetylneuraminate; creatine-phosphate; cis-aconitate; azelaic acid; phosphatidate-LD-TAG pool; O-methylhippurate; glycogenin G4G4; 3alpha,7alpha-dihydroxy-5beta-cholestanate; 3alpha,7alpha,12alpha-trihydroxy-5beta-cholestanate; 5beta-cholestane-3alpha,7alpha,26-triol; 7alpha-hydroxycholest-4-en-3-one; 7alpha,12alpha-dihydroxycholest-4-en-3-one; 7-Ketolithocholate; 2-oxobutyrate; Glutarate; D-gluconic acid; fumarate; Glycylleucine; Glycyl-Phenylalanine; Glycylproline; malate; PPi; indoleacetate; NH4+; galactitol; D-glucarate; glucuronate; maltohexaose; putrescine; spermidine; xanthine; 4-hydroxybenzoate; 3,4-dihydroxyphenylacetate; Menaquinone-8; Indole; Methanethiol; phenylpyruvate; tyramine; 2-hydroxyphenylacetate; lanosterol; vanillylmandelate; glyoxalate; 2-methylbutyrylglycine; 3-methylcrotonoylglycine; isovalerylglycine; N-Acetyl-Tyrosine; Succinylacetone; Vanil-Lactate; N-Acetylvanilalanine; 2-Hydroxy-3-Methyl-Valerate; 2-Hydroxy-Isovalerate; 2-Methyl-3-Hydroxy-Butyrate; 2-Methyl-3-Hydroxy-Valerate; 3-Hydroxy-3-Methyl-Glutarate; 3-Methyl-Glutaconate; 3-Methyl-Glutarate; Propionyl-Glycine; Mevalonate-Lactone; Tiglyl Glycine; 3-Hydroxy-Glutarate; Glutaconate; 3-Hydroxyisovaleric Acid; 3-Hydroxy-Adipate; 3-Hydroxy-Sebacic Acid; 3-Hydoxy-Suberic Acid; 5-Hydroxyhexanoic Acid; 7-Hydroxy-Octanoate; Ethylmalonic Acid; Hexanoyl-Glycine; Methyl-Succinate; Suberyl-Glycine; 4-Hydroxy-Butyrate; 2-Hydroxy-Isocaproate; 2-Hydroxy-Glutarate; 7Z,10Z-Hexadecadienoic Acid; (Z,Z,Z)-7,10,13-Hexadecatrienoic Acid; Trans-Delta-2-Heptadecanoic Acid; Trans,Cis,Cis-2,11,14-Eicosatrienoic Acid; 5,8,11,14,17-Eicosapentenoic Acid; isobutyrylglycine; N-acetyl-L-cysteine; 4-coumarate; succinate semialdehyde; 15(R)-HEPE; ecgonine-methyl ester; 12-hydroxy-arachidonate; 18-hydroxy-arachidonate; squalene; 5-guanidino-2-oxopentanoate; 4-androstene-3,17-dione; dehydroepiandrosterone; 16alpha-hydroxydehydroepiandrosterone; 5alpha-androstane-3,17-dione; 5alpha-androstane-3alpha,17beta-diol; estrone; 2-hydroxyestrone; 2-hydroxyestradiol-17beta; 2-methoxyestrone; 2-methoxyestradiol-17beta; 21-hydroxyallopregnanolone; 11-deoxycortisol; 11-deoxycorticosterone; pregnenolone; allopregnanolone; 17alpha-hydroxyprogesterone; 17alpha-hydroxypregnenolone; 5alpha-pregnane-3,20-dione; cholesterol-ester-palm; pregnenolone sulfate; 17alpha-hydroxypregnenolone sulfate; 24-hydroxycholesterol; 26-hydroxycholesterol; 25-hydroxycholesterol; desmosterol; cholesterol-sulfate; 3-iodo-L-tyrosine; 3,5-diiodo-L-tyrosine; 13-cis-retinoate; 9-cis-retinoate; 2,5-dihydroxybenzoate; 3,4-dihydroxymandelate; formyl-N-acetyl-5-methoxykynurenamine; peroxynitrite; (18R)-HEPE; 5(S)-HEPE; 5,15-DiHETE; 15-deoxy-prostaglandin J2; 11-dehydro-thromboxane B2; 4-hydroxy-2-nonenal; homocysteine-thiolactone; gamma-glutamyl-cysteine; N8-acetylspermidine; 5-methoxytryptophol; melatonin; 6-hydroxymelatonin; tryptamine; picolinic acid; N-methylsalsolinol; salsolinol; uroporphyrin I; N-methylhistamine; porphobilinogen; 1,3-diaminopropane; methylamine; propane-1,2-diol.
Boundary reactions, extracellular, both ways: S-adenosylmethioninamine; L-xylulose; D-xylulose; malonic-dialdehyde; sphingosine; hexadecenoylcarnitine(9); imidazole-4-acetate; 5-hydroxytryptophol; 5,10-methylene-THF; protoporphyrin; aminoacetone; quinonoid dihydrobiopterin; sphinganine; selenomethionine; N1-acetylspermidine; calcitriol; pristanic acid; 12,13-hydroxyoctadec-9(z)-enoate; 9,10-hydroxyoctadec-12(Z)-enoate; fructose-1,6-bisphosphate; cocaine; 5-amino-2-oxopentanoic acid; Very Low Density Lipoprotein; Intermediate Density Lipoprotein; Low Density Lipoprotein; High Density Lipoprotein; apoB100; apoC1; apoC2; apoC3; apoE; Dopamine 4-O-Sulphate; Dopamine-4-O-Glucuronide; Dopamine-3-O-Glucuronide; 4-S-Glutathionyl-5,6-Dihydroxyindoline; 5-S-Cysteinyldopamine; 5-S-glutathionyl-dopamine; 6,7-dihydroxy-1,2,3,4-tetrahydroisoquinoline; 1,2-dehydrosalsolinol; GD3; glucosylceramide pool; GM3; CMP-N-acetylneuraminate; GD2; GD1a; 3,4-Dihydroxyphenylethanol; 12-Dehydrocholic acid; 12-Oxodeoxycholic acid; 12oxo-3alpha,7alpha-Dihydroxy-5beta-cholan-24-oic acid; 3-Dehydrochenodeoxychollyc acid; 7oxo-3alpha-hydroxy-5beta-cholan-24-oic acid; 3-Dehydrocholic acid; 3oxo-7alpha,12alpha-Dihydroxy-5beta-cholan-24-oic acid; 3-dehydro-Deoxycholate; 3-dehydro-Lithocholate; 7-Dehydrochenodeoxycholic acid; 7oxo-3alpha-hydroxy-5beta-cholan-24-oic acid; 7-Dehydrocholic acid; 7-Oxodeoxycholic acid; 7oxo-3alpha,12alpha-Dihydroxy-5beta-cholan-24-oic acid; Cholic acid-24glucuronide, CA-24G; Cholic acid 3-sulfate; Chenodeoxycholic acid-24glucuronide, CDCA-24G; Chenodeoxycholic acid-3glucuronide, CDCA-3G; Coprostanol; Deoxycholic acid-24glucuronide, CDA-24G; Deoxycholic acid-3glucuronide, CDA-3G; Deoxycholic acid 3-sulfate; Glycocholic acid 3-sulfate; Glycochenodeoxycholic acid 3-sulfate; Glycodeoxycholic acid 3-sulfate; Glycoursodeoxycholic acid 3-sulfate; Hyocholic acid-24glucuronide, HCA-24G; Hyocholic acid-6glucuronide, HCA-6G; Hyodeoxycholic acid-24glucuronide, HDCA-24G; Hyodeoxycholic acid-6glucuronide, HDCA-6G; Hyocholic acid; gamma-Muricholate; Isochenodeoxycholic acid; 3beta,7alpha-Dihydroxy-5beta-cholanic acid; Isochenodeoxycholic acid; 3beta,7alpha,12alpha-Trihydroxy-5beta-cholanic acid; Lithocholic acid-24glucuronide, CDCA-24G; Lithocholic acid-3glucuronide, CDCA-3G; Lithocholic acid 3-sulfate; Taurocholic acid 3-sulfate; Taurochenodeoxycholic acid 3-sulfate; Taurodeoxycholic acid 3-sulfate; Taurohyocholic acid; N-(3alpha,6alpha,7alpha-Trihydroxy-5beta-cholan-24-oyl)taurine; Tauroursodeoxycholic acid 3-sulfate; Ursocholic acid; 3alpha,7beta,12alpha-Trihydroxy-5beta-cholan-24-oic acid; 3alpha,7beta,12alpha-Trihydroxy-5beta-cholanic acid; 7beta-Hydroxyisocholic acid; 7-Epicholic acid; Ursodeoxycholic acid 3-sulfate; 12-HT or M-VI, 12-hydroxy tacrolimus; 13,31-O-Didesmethyl-tacrolimus; 13-O-desmethyl tacrolimus, 13-DMT or M-I; 1,4-Dihydroxy-midazolam; 13,15-O-didesmethyl tacrolimus; 15,31-O-Didesmethyl-tacrolimus; 15-DMT or M-III, 15-O-desmethyl tacrolimus; 1-hydroxy S-ibuprofen; 1-hydroxy S-ibuprofen-glucuronide; 1'-OH-midazolam-glucuronide; 1'-OH-midazolam; 2-hydroxy-atorvastatin-acid / ortho-hydroxy-atorvastatin acid; 2-hydroxy-atorvastatin-acyl-glucuronide; 2-hydroxy-atorvastatin-lactone / ortho-hydroxy-atorvastatin lactone; 2-hydroxy-atorvastatin-lactone-glucuronide; 2-hydroxy-R-ibuprofen; 2-hydroxy-S-ibuprofen; 2-hydroxy S-ibuprofen-glucuronide; 31-DMT or M-II, 31-O-desmethyl tacrolimus; 3'-alpha,5'beta-dihydroxy-pravastatin / 3'-alpha5'beta6'beta-trihydroxy pravastatin; 3',5'-dihydrodiol-simvastatin-lactone form; 3-hydroxy R-ibuprofen; 3-hydroxy S-ibuprofen; 3-hydroxy S-ibuprofen-glucuronide; 3''-hydroxy-lovastatin acid form; 3'-S-hydroxy-pravastatin; 3'-S-hydroxy-pravastatin-tetranor; 3'-hydroxy-simvastatin-acid form; 3-alpha-iso-pravastatin; 3-hydroxy-acetaminophen; 4-beta-OH-gliclazide; 4-hydroxy-atorvastatin-acid / para-hydroxy-atorvastatin acid; 4-hydroxy-atorvastatin-lactone / para-hydroxy-atorvastatin lactone; 4-OH-midazolam-glucuronide; 4-OH-midazolam; 3-keto-5,6,-dihydroxy-pravastatin; 5,6-epoxy-3-alpha-iso-pravastatin; 5-hydroxy-fluvastatin; 5-hydroxy-fluvastatin-glucuronide; 6-alpha-OH-gliclazide; 6-beta-OH-gliclazide; 6-beta-OH-gliclazide-glucuronide; 6'-beta-carboxy-simvastatin-acid form; 6-epipravastatin; 6'-beta-hydroxy-lovastatin lactone form; 6'-beta-hydroxy-methyl-simvastatin-acid form; 6'-beta-hydroxy simvastatin acid; 6'-exomethylene-lovastatin-acid form; 6'-exomethylene-lovastatin lactone form; 6-hydroxy-fluvastatin; 6-hydroxy-fluvastatin-glucuronide; 7-alpha-OH-gliclazide; 7-beta-OH-gliclazide; 7-beta-OH-gliclazide-glucuronide; 7-hydroxy-3-alpha-iso-pravastatin; acetaminophen/paracetamol; Acetaminophen glucuronide; acetaminophen-glutathione-conjugate; allopurinol; AM19 (cyclosporine); AM1A4N (cyclosporine); AM1Ac (cyclosporine); AM1A (cyclosporine); AM1AL (cyclosporine); AM1c4N9 (cyclosporine); AM1c9 (cyclosporine); AM1c (cyclosporine); AM1c-glucuronide (cyclosporine).
Boundary reactions, extracellular, both ways: AM1 (cyclosporine); AM4N9 (cyclosporine); AM4N (cyclosporine); AM9 (cyclosporine); atorvastatin-acid; atorvastatin-lactone; R-carboxy ibuprofen; S-carboxy ibuprofen; S-carboxy ibuprofen glucuronide; carboxy-gliclazide; cerivastatin; cerivastatin-M1; cerivastatin-M23; cerivastatin-M24; cyclosporine; cyclosporine-sulphate; cysteine-conjugate-acetaminophen; deoxy-fluvastatin-dinor; N-desisopropyl-fluvastatin; dehydro-gliclazide; desacyl dehydro-pravastatin; 31-O-Desmethyl,19-Hydroxy,37, 39-Epoxy-tacrolimus; fluvastatin; des-isopropyl-dihydro-fluvastatin-tetranor; des-isopropyl-dihydro-fluvastatin-tetranor-glucuronide; glucuronide-conjugate of 3-methoxy-acetaminophen; Gliclazide; glucuronide-thiomethyl-acetaminophen conjugate; ibuprofen-R; ibuprofen-S; ibuprofen acyl glucuronide; 3'-hydroxy-iso-delta-4',5'-hydroxy acid form of lovastatin; Losartan-E3174/ losartan-M6; Losartan; Losartan-N1-glucuronide; Losartan-M1; Losartan-M2; Losartan-M4 (glucuronide derivative); Losartan-M5; Losartan-N2-glucuronide / Losartan-M7; lovastatin lactone form; Midazolam; Midazolam-glucuronide; acetaminophen-mercapturate-conjugate/N-acetyl-cysteine-acetaminophen; Methyl-hydroxy-gliclazide; N-desmethyl-rosuvastatin; acid metabolite of nifedipine; lactone form of nifedipine; Nitropyridine metabolite of nifedipine; hydroxy metabolite of nifedipine; oxypurinol; oxypurinol-1-riboside; oxypurinol-7-riboside; des-isoproylpropionic-acid-fluvastatin; pitavastatin; pitavastatin-lactone; pitavastatin-M3; pravastatin; pravastatin glucuronide; rosuvastatin; rosuvastatin-5S-lactone; sulphate-conjugate-3-methoxy-acetaminophen; simvastatin lactone form; simvastatin dihydroxy acid form; sulphate-conjugate of thiomethyl-acetaminophen; sulphate-conjugate-acetaminophen; Tacrolimus; taurine conjugate of S-ibuprofen; threo-isomer of fluvastain; trans-lactone-fluvastatin; Torasemide; Torasemide-M1; Torasemide-M3; Torasemide-M5; triol metabolite of pravastatin; thiomethyl-sulphoxide-acetaminophen-glucuronide; thiomethyl-sulphoxide-acetaminophen-sulphate; 1-alpha,25-dihydroxyvitamin D2; 2-arachidonoylglycerol; TAG-chylomicron pool; 1,2-diacylglycerol-chylomicron pool; fatty acid-chylomicron pool; 1-acylglycerol-chylomicron pool; 1,2-diacylglycerol-VLDL pool; fatty acid-VLDL pool; 1-acylglycerol-VLDL pool; fatty acid-uptake pool; (10Z)-heptadecenoic acid; (11Z,14Z)-eicosadienoic acid; (11Z,14Z,17Z)-eicosatrienoic acid; (13Z)-eicosenoic acid; (13Z)-octadecenoic acid; (13Z,16Z)-docosadienoic acid; (7Z)-octadecenoic acid; (7Z)-tetradecenoic acid; 10,13,16,19-docosatetraenoic acid; 10,13,16-docosatriynoic acid; 12,15,18,21-tetracosatetraenoic acid; 13,16,19-docosatrienoic acid; 7-palmitoleic acid; 8,11-eicosadienoic acid; 9-eicosenoic acid; 9-heptadecylenic acid; cis-cetoleic acid; henicosanoic acid; mead acid; nonadecylic acid; physeteric acid; tricosanoic acid; tridecylic acid; ximenic acid; activation-ppara; bile-PC pool; carbonate; retinyl palmitate; Li+; guanidine; metformin; quinidine; Mg2+; Cu2+; cimetidine; biomass; 20-hydroxy-arachidonate; chenodiol; LacCer pool; Chylomicron Lipoprotein; steroids; xenobiotics; arachidonate derivatives; 1,2-diacylglycerol-LD-PC pool; N-formyl-L-glutamate; alpha-muricholic acid; beta-muricholic acid; dehydrocholic acid; tauro-alpha-muricholic acid; omega-muricholic acid; taurohyocholic acid; glycohyocholic acid; glycohyodeoxycholic acid; glycodehydrocholic acid; hyocholic acid; tauro-omega-muricholic acid; tauro-beta-muricholic acid; murideoxycholic acid; taurodehydrocholic acid; tauro-hyodeoxycholic acid.

Subsystem: Exchange/demand reactions